Carbohydrate metabolism > starch metabolism > biosynthesis > starch synthase activities > starch synthase (SSIV)
Beta vulgaris, MapMan bin assignment (PLAZA 5.0)

Identifier: 3.2.2.4.4
Parent bin: Carbohydrate metabolism > starch metabolism > biosynthesis > starch synthase activities

Genes assigned to this bin (1):
- EL10Ac8g19763
